# Tyrosine metabolism - Kushneria phosphatilytica
KEGG pathway kuy00350
Organism: Kushneria phosphatilytica (Prokaryotes > Bacteria > other Gammaproteobacteria > Kushneria)
Derived from the reference map by orthology, which does not show that the pathway is active here.
Class: Metabolism > Amino acid metabolism

[Reactions]
  L-Tyrosine <=> 3-(4-Hydroxyphenyl)pyruvate. L-Tyrosine + 2-Oxoglutarate <=> 3-(4-Hydroxyphenyl)pyruvate + L-Glutamate (R00734, EC 2.6.1.1, 2.6.1.9). Catalysed by aspartate aminotransferase: FY550_06530; histidinol-phosphate aminotransferase: FY550_00530, FY550_14835.
  2,4-Dihydroxyhept-2-enedioate => Succinate semialdehyde. Succinate semialdehyde + Pyruvate <=> 2,4-Dihydroxyhept-2-enedioate (R01647, EC 4.1.2.52). Catalysed by 4-hydroxy-2-oxoheptanedioate aldolase: FY550_16310.
  Succinate semialdehyde => Succinate. Succinate semialdehyde + NAD+ + H2O <=> Succinate + NADH + H+ (R00713, EC 1.2.1.16). Catalysed by succinate-semialdehyde dehydrogenase / glutarate-semialdehyde dehydrogenase: FY550_02900, FY550_07005.
  Succinate semialdehyde => Succinate. Succinate semialdehyde + NADP+ + H2O <=> Succinate + NADPH + H+ (R00714, EC 1.2.1.16, 1.2.1.79). Catalysed by succinate-semialdehyde dehydrogenase / glutarate-semialdehyde dehydrogenase: FY550_02900, FY550_07005.
  3,4-Dihydroxyphenylethyleneglycol <=> 3,4-Dihydroxymandelaldehyde. 3,4-Dihydroxyphenylethyleneglycol + NAD+ <=> 3,4-Dihydroxymandelaldehyde + NADH + H+ (R04880, EC 1.1.1.1). Catalysed by S-(hydroxymethyl)glutathione dehydrogenase / alcohol dehydrogenase: FY550_05405; alcohol dehydrogenase, propanol-preferring: adhP (FY550_11680), FY550_16205.
